EMBL GEMs Natranaerobius thermophilus JW NM WN LF: Transport
Organism: Natranaerobius thermophilus JW NM WN LF
52 reactions and 52 genes.
The model file names no subsystems; reactions are grouped by the subsystem or pathway that their identifiers have in BiGG, VMH, KEGG or MetaCyc, so a group may be only a fragment of its pathway.

1. 5 Methylthio D ribose transport inout via proton symport
   5-Methylthio-D-ribose [extracellular space] + H+ [extracellular space] <=> 5-Methylthio-D-ribose [cytosol] + H+ [cytosol]

2. 4 aminobenzoate extracellular to cytosol
   4-Aminobenzoate [extracellular space] <=> 4-Aminobenzoate [cytosol]

3. L asparagine reversible transport via proton symport
   L-Asparagine [extracellular space] + H+ [extracellular space] <=> L-Asparagine [cytosol] + H+ [cytosol]
   Genes: WP_012449049.1

4. L aspartate reversible transport via proton symport
   L-Aspartate [extracellular space] + H+ [extracellular space] <=> L-Aspartate [cytosol] + H+ [cytosol]
   Genes: WP_012448814.1 or WP_012449049.1

5. Calcium efflux  via ABC system, EC 3.6.3, 3.6.3.8
   ATP [cytosol] + Calcium [cytosol] + H2O [cytosol] => ADP [cytosol] + H+ [cytosol] + Phosphate [cytosol] + Calcium [extracellular space]
   Genes: WP_012447784.1

6. Cadmium transport out via ABC system, EC 3.6.3.46
   ATP [cytosol] + Cadmium [cytosol] + H2O [cytosol] => ADP [cytosol] + H+ [cytosol] + Phosphate [cytosol] + Cadmium [extracellular space]
   Genes: WP_012448871.1

7. Choline transport via ABC system
   ATP [cytosol] + H2O [cytosol] + Choline [extracellular space] => ADP [cytosol] + Choline [cytosol] + H+ [cytosol] + Phosphate [cytosol]
   Genes: WP_012446608.1 and WP_012446609.1

8. Citrulline reversible transport via proton symport
   H+ [extracellular space] + L-Citrulline [extracellular space] <=> L-Citrulline [cytosol] + H+ [cytosol]

9. COAt
   CoA [extracellular space] <=> CoA [cytosol]

10. L-carnitine transport via ABC system
   ATP [cytosol] + H2O [cytosol] + L-Carnitine [extracellular space] => ADP [cytosol] + L-Carnitine [cytosol] + H+ [cytosol] + Phosphate [cytosol]
   Genes: WP_012446608.1 and WP_012446609.1

11. Cytosine transport in via proton symport
   Cytosine [extracellular space] + H+ [extracellular space] => Cytosine [cytosol] + H+ [cytosol]
   Genes: WP_012447325.1

12. Copper export via ATPase, EC 3.6.3.4
   ATP [cytosol] + Cu2+ [cytosol] + H2O [cytosol] => ADP [cytosol] + H+ [cytosol] + Phosphate [cytosol] + Cu2+ [extracellular space]
   Genes: WP_012448869.1

13. L cystine transport via ABC system
   ATP [cytosol] + H2O [cytosol] + L-Cystathionine [extracellular space] => ADP [cytosol] + L-Cystathionine [cytosol] + H+ [cytosol] + Phosphate [cytosol]

14. D-alanine transport via proton symport
   D-Alanine [extracellular space] + H+ [extracellular space] <=> D-Alanine [cytosol] + H+ [cytosol]
   Genes: WP_012447614.1 or WP_012449151.1

15. Dodecanoate transport via proton symport
   Dodecanoate (n-C12:0) [periplasm] + H+ [periplasm] => Dodecanoate (n-C12:0) [cytosol] + H+ [cytosol]

16. D-serine transport via proton symport
   H+ [extracellular space] + D-Serine [extracellular space] <=> H+ [cytosol] + D-Serine [cytosol]
   Genes: WP_012449151.1

17. Iron (II) transport via ABC system
   ATP [cytosol] + H2O [cytosol] + Fe2+ [extracellular space] => ADP [cytosol] + Fe2+ [cytosol] + H+ [cytosol] + Phosphate [cytosol]
   Genes: WP_012448272.1 or WP_012449162.1

18. Iron (III) transport via ABC system, EC 3.6.3.30
   ATP [cytosol] + H2O [cytosol] + Fe3+ [extracellular space] => ADP [cytosol] + Fe3+ [cytosol] + H+ [cytosol] + Phosphate [cytosol]
   Genes: (WP_012448781.1 and WP_012449011.1 and WP_012449013.1) or (WP_012449011.1 and WP_012449012.1 and WP_012449013.1)

19. Folate transport via proton simport
   H+ [extracellular space] + Folate [extracellular space] <=> H+ [cytosol] + Folate [cytosol]

20. Galactitol transport via PEP:Pyr PTS
   Phosphoenolpyruvate [cytosol] + Galactitol [extracellular space] => Galactitol 1-phosphate [cytosol] + Pyruvate [cytosol]

21. D-galacturonate transport via proton symport, reversible
   D-Galacturonate [extracellular space] + H+ [extracellular space] <=> D-Galacturonate [cytosol] + H+ [cytosol]
   Genes: WP_012449152.1 or WP_041366905.1

22. D-glucuronate transport via proton symport, reversible
   D-Glucuronate [extracellular space] + H+ [extracellular space] <=> D-Glucuronate [cytosol] + H+ [cytosol]
   Genes: WP_012449152.1 or WP_041366905.1

23. L glutamate transport via proton symport  reversible
   L-Glutamate [extracellular space] + H+ [extracellular space] <=> L-Glutamate [cytosol] + H+ [cytosol]
   Genes: WP_012448007.1 or WP_012448814.1

24. Na+/glutamate symport
   L-Glutamate [extracellular space] + Sodium [extracellular space] => L-Glutamate [cytosol] + Sodium [cytosol]
   Genes: WP_012448814.1

25. Glycine betaine transport via ABC system
   ATP [cytosol] + H2O [cytosol] + Glycine betaine [extracellular space] => ADP [cytosol] + Glycine betaine [cytosol] + H+ [cytosol] + Phosphate [cytosol]
   Genes: (WP_012446608.1 and WP_012446609.1) or (WP_012447149.1 and WP_012448064.1 and WP_041367017.1) or (WP_012447477.1 and WP_012448064.1 and WP_041367017.1)

26. Glycine betaine transport via proton symport, reversible
   Glycine betaine [extracellular space] + H+ [extracellular space] <=> Glycine betaine [cytosol] + H+ [cytosol]
   Genes: WP_012447080.1 or WP_012447088.1

27. Hexadecanoate transport via proton symport
   H+ [periplasm] + Hexadecanoate (n-C16:0) [periplasm] => H+ [cytosol] + Hexadecanoate (n-C16:0) [cytosol]

28. Indoleacetaldehyde transport  extracellular
   Indole 3 acetaldehyde [cytosol] <=> Indole 3 acetaldehyde [extracellular space]

29. L isoleucine reversible transport via proton symport
   H+ [extracellular space] + L-Isoleucine [extracellular space] <=> H+ [cytosol] + L-Isoleucine [cytosol]
   Genes: WP_012447536.1

30. Inositol transport in via proton symport
   H+ [extracellular space] + Myo-Inositol [extracellular space] <=> H+ [cytosol] + Myo-Inositol [cytosol]

31. Potassium transport via uniport (facilitated diffusion)
   Potassium [extracellular space] => Potassium [cytosol]
   Genes: WP_012447363.1 or (WP_012446741.1 and WP_012446742.1)

32. L leucine reversible transport via proton symport
   H+ [extracellular space] + L-Leucine [extracellular space] <=> H+ [cytosol] + L-Leucine [cytosol]
   Genes: WP_012447536.1

33. Malate HNa lactate antiporter
   L-Lactate [cytosol] + Sodium [cytosol] + 2 H+ [extracellular space] + L-Malate [extracellular space] => 2 H+ [cytosol] + L-Malate [cytosol] + L-Lactate [extracellular space] + Sodium [extracellular space]
   Genes: WP_012449044.1

34. L malate reversible transport via proton symport
   H+ [extracellular space] + L-Malate [extracellular space] <=> H+ [cytosol] + L-Malate [cytosol]
   Genes: WP_012449049.1

35. Maltose transport via ABC system, EC 3.6.3.19
   ATP [cytosol] + H2O [cytosol] + Maltose [extracellular space] => ADP [cytosol] + H+ [cytosol] + Maltose [cytosol] + Phosphate [cytosol]

36. Magnesium transport in/out via permease (no H+)
   Magnesium [extracellular space] => Magnesium [cytosol]
   Genes: WP_012449210.1

37. Manganese transport in via proton symport
   H+ [extracellular space] + Mn2+ [extracellular space] => H+ [cytosol] + Mn2+ [cytosol]
   Genes: WP_012447602.1

38. Octadecanoate transport via proton symport
   H+ [periplasm] + Octadecanoate (n-C18:0) [periplasm] => H+ [cytosol] + Octadecanoate (n-C18:0) [cytosol]

39. Octadecenoate transport via proton symport
   H+ [periplasm] + Octadecenoate (n-C18:1) [periplasm] => H+ [cytosol] + Octadecenoate (n-C18:1) [cytosol]

40. L phenylalanine reversible transport via proton symport
   H+ [extracellular space] + L-Phenylalanine [extracellular space] <=> H+ [cytosol] + L-Phenylalanine [cytosol]

41. Phosphate transport via ABC system, EC 3.6.3.27
   ATP [cytosol] + H2O [cytosol] + Phosphate [extracellular space] => ADP [cytosol] + H+ [cytosol] + 2 Phosphate [cytosol]
   Genes: WP_012447443.1 or (WP_012447440.1 and WP_012447441.1 and WP_012447442.1 and WP_012447443.1)

42. Phosphate transport in/out via three Na+ symporter
   3 Sodium [extracellular space] + Phosphate [extracellular space] => 3 Sodium [cytosol] + Phosphate [cytosol]
   Genes: WP_012447919.1 or WP_012449247.1

43. L-proline transport via ABC system
   ATP [cytosol] + H2O [cytosol] + L-Proline [extracellular space] => ADP [cytosol] + H+ [cytosol] + Phosphate [cytosol] + L-Proline [cytosol]
   Genes: (WP_012446608.1 and WP_012446609.1) or (WP_012447149.1 and WP_012448064.1 and WP_041367017.1)

44. Raffinose transport in via proton symport
   H+ [extracellular space] + Raffinose [extracellular space] => H+ [cytosol] + Raffinose [cytosol]

45. D-ribose transport via ABC system, EC 3.6.3.17
   ATP [cytosol] + H2O [cytosol] + D-Ribose [extracellular space] => ADP [cytosol] + H+ [cytosol] + Phosphate [cytosol] + D-Ribose [cytosol]
   Genes: WP_012449077.1 and WP_012449079.1 and WP_012449080.1 and WP_041367967.1

46. Riboflavin transport in via proton symport
   H+ [extracellular space] + Riboflavin [extracellular space] => H+ [cytosol] + Riboflavin [cytosol]
   Genes: WP_012449182.1

47. Ferredoxin:NAD oxidoreductase ( 2 protons traslocation)
   3 H+ [cytosol] + NAD+ [cytosol] + Ferredoxin (reduced form 4:2) [cytosol] => NADH [cytosol] + 2 H+ [extracellular space] + Ferredoxin (oxidized form 4:2) [cytosol]
   Genes: WP_012446981.1 and WP_012446982.1 and WP_012447540.1 and WP_012447542.1 and WP_012447543.1 and WP_012448991.1

48. Sulfur diffusion
   Sulfur [extracellular space] <=> Sulfur [cytosol]
   Genes: none (spontaneous)

49. Tetradecanoate transport via proton symport
   H+ [periplasm] + Tetradecanoate (n-C14:0) [periplasm] => H+ [cytosol] + Tetradecanoate (n-C14:0) [cytosol]

50. L valine reversible transport via proton symport
   H+ [extracellular space] + L-Valine [extracellular space] <=> H+ [cytosol] + L-Valine [cytosol]
   Genes: WP_012447536.1

51. Cobalt transport via ABC system
   ATP [cytosol] + H2O [cytosol] + Co2+ [extracellular space] => ADP [cytosol] + Co2+ [cytosol] + H+ [cytosol] + Phosphate [cytosol]
   Genes: WP_012446713.1 and WP_012446714.1 and WP_012446715.1

52. Cobalt (Co+2) transport via diffusion (extracellular to cytoplasm)
   Co2+ [cytosol] <=> Co2+ [extracellular space]